Chorismate biosynthesis in Pseudomonas kribbensis

Class: Metabolic intermediate biosynthesis. Proteins placed by automatic annotation (unreviewed entries).

Sub-pathway: chorismate from D-erythrose 4-phosphate and phosphoenolpyruvate
Step 1 of 7: 3-deoxy-7-phosphoheptulonate synthase (EC 2.5.1.54). Genes: DLD99_15480 (A0A345RR96), DLD99_20140 (A0A345RTS1)
  D-erythrose 4-phosphate + phosphoenolpyruvate + H2O = 7-phospho-2-dehydro-3-deoxy-D-arabino-heptonate + phosphate [RHEA:14717]
Step 2 of 7: 3-dehydroquinate synthase (EC 4.2.3.4). Genes: aroB (DLD99_02355, A0A345RJ88)
  7-phospho-2-dehydro-3-deoxy-D-arabino-heptonate = 3-dehydroquinate + phosphate [RHEA:21968]
Step 3 of 7: 3-dehydroquinate dehydratase (EC 4.2.1.10). Genes: aroQ (DLD99_03450, A0A345RJU5), aroQ (DLD99_24955, A0A345RWC0)
  3-dehydroquinate = 3-dehydroshikimate + H2O [RHEA:21096]
Step 4 of 7: shikimate dehydrogenase (NADP(+)) (EC 1.1.1.25). Genes: aroE (DLD99_00140, A0A345RI28), aroE (DLD99_24960, A0A345RWC1)
  shikimate + NADP(+) = 3-dehydroshikimate + NADPH + H(+) [RHEA:17737]
Step 5 of 7: shikimate kinase (EC 2.7.1.71). Genes: aroK (DLD99_02350, A0A345RJ87)
  shikimate + ATP = 3-phosphoshikimate + ADP + H(+) [RHEA:13121]
Step 6 of 7: 3-phosphoshikimate 1-carboxyvinyltransferase (EC 2.5.1.19). Genes: aroA (DLD99_20420, A0A345RTX6)
  3-phosphoshikimate + phosphoenolpyruvate = 5-O-(1-carboxyvinyl)-3-phosphoshikimate + phosphate [RHEA:21256]
Step 7 of 7: chorismate synthase (EC 4.2.3.5). Genes: aroC (DLD99_09445, A0A345RN19)
  5-O-(1-carboxyvinyl)-3-phosphoshikimate = chorismate + phosphate [RHEA:21020]
